Regulon: LOC101498622 targets
Species: Cicer arietinum
Database: PlantRegMap
Product: uncharacterized LOC101498622
Method: promoter scan with the factor's binding motif, no further support

Genes with the motif in their promoter (201):
LOC101489517, LOC101495994, LOC101507555, LOC105852621, LOC101510643, LOC101506177, LOC101502901, LOC105851206, LOC101511994, LOC105851946, LOC101510269, LOC101497281, TRNAA-AGC, LOC101512055, LOC101495565, LOC101510523, LOC105851988, LOC101514088, LOC101503934, LOC101510766, LOC105851185, LOC101508260, LOC101515100, LOC105851566, LOC101498858,
LOC101506057, TRNAC-GCA, psaI, LOC101496657, LOC101489727, LOC101505640, LOC101502810, LOC101511836, LOC105852050, LOC101499176, LOC101511419, LOC101505443, LOC101495858, LOC101491643, LOC101514414, LOC101514072, LOC105852968, LOC101496645, LOC105851602, LOC101505797, LOC101489228, LOC105852358, LOC101503020, LOC101512071, LOC101515488,
LOC101512741, LOC101498292, LOC101501944, LOC105851741, LOC105852767, LOC101511507, LOC101502268, LOC101512773, LOC101505378, LOC105851491, LOC101499101, LOC105851190, LOC101491205, LOC105851752, LOC101505276, LOC101490449, LOC101497143, LOC101506549, LOC101498879, LOC101493773, LOC101513697, LOC101513574, LOC101488644, LOC101488444, LOC101492159,
LOC105851703, LOC101501206, LOC101490472, LOC101491286, LOC101491471, LOC101502982, TRNAY-GUA, LOC105852862, LOC101497052, LOC101496769, LOC105852939, LOC101505397, LOC101489825, LOC101497949, LOC101510983, LOC105852868, LOC101507474, LOC101488284, LOC101514349, LOC101500115, LOC101493423, LOC105851183, LOC101501878, LOC101492455, LOC101514854,
LOC101490574, LOC101503203, LOC101509587, LOC101493800, LOC101510709, LOC105852367, LOC101504341, LOC101493041, LOC105851310, LOC101488401, LOC105852407, LOC101503873, LOC101497739, LOC101492425, LOC101512022, LOC101507450, LOC101509718, LOC105851321, LOC101508661, LOC105852777, LOC101490162, LOC101506035, LOC101506803, LOC101490047, LOC101515779,
LOC101490865, LOC101494925, LOC101489627, LOC101490189, LOC101492286, LOC101507953, LOC101494385, LOC101499185, LOC105851251, LOC105851264, LOC101500661, LOC105851737, LOC101500287, LOC101506454, LOC101513963, LOC101510418, LOC101510106, LOC101497299, LOC101492988, LOC101490257, LOC105851513, LOC101490799, LOC101494567, LOC101502670, LOC101501011,
LOC101513981, LOC101490834, LOC101508693, LOC101515617, LOC101489622, LOC101493752, LOC101503130, LOC101507845, LOC101500960, LOC101515691, LOC101508008, LOC105851342, LOC101507240, LOC101501035, LOC101499871, LOC101499710, LOC101491891, LOC101503014, LOC105851686, LOC101507753, LOC101501433, LOC101492155, LOC101503573, LOC105852148, LOC101499795,
LOC105852625, LOC101514411, LOC101513077, LOC101489518, LOC101502283, LOC101488484, LOC101501344, LOC101494154, LOC101498804, LOC101493974, LOC105851452, LOC101513960, LOC101501728, LOC101492608, LOC101506264, LOC101511189, LOC101504311, LOC101497728, LOC101497225, LOC101494329, rpl33, LOC101502510, LOC101508826, LOC101513919, LOC101504337,
LOC101491725
